A KEGG organism pathway
Organism: Salipiger sp. CCB-MM3 (Prokaryotes > Bacteria > Alphaproteobacteria > Salipiger)
The steps and any description are KEGG's general ones. This genome's genes are matched to them by orthology.

Genes
  AYJ57_07730: DNA polymerase III subunit epsilon [K02342; EC 2.7.7.7]
  AYJ57_12875: DNA polymerase III subunit epsilon [K02342; EC 2.7.7.7]
  AYJ57_17285: DNA polymerase III subunit alpha [K02337; EC 2.7.7.7]
  AYJ57_17120: DNA polymerase III subunit gamma/tau [K02343; EC 2.7.7.7]
  AYJ57_11655: DNA polymerase III subunit delta' [K02341; EC 2.7.7.7]
  AYJ57_06630: DNA polymerase III subunit delta [K02340; EC 2.7.7.7]
  AYJ57_13500: DNA polymerase III subunit chi [K02339; EC 2.7.7.7]
  AYJ57_07855: DNA polymerase III subunit beta [K02338; EC 2.7.7.7]
  AYJ57_11985: replicative DNA helicase [K02314; EC 5.6.2.3]
  AYJ57_04035: DNA primase [K02316; EC 2.7.7.101]
  AYJ57_02160: single-stranded DNA-binding protein [K03111]
  rnhA (AYJ57_08615): ribonuclease HI [K03469; EC 3.1.26.4]
  AYJ57_05645: ribonuclease HII [K03470; EC 3.1.26.4]
  AYJ57_09490: DNA polymerase I [K02335; EC 2.7.7.7]
  AYJ57_02010: DNA ligase (NAD(+)) LigA [K01972; EC 6.5.1.2]

This pathway is DNA replication - Salipiger sp. CCB-MM3.
KEGG pathway yan03030
Class: Genetic Information Processing > Replication and repair
